# RNA biosynthesis > DNA-dependent RNA polymerase (Pol) complexes > Pol I-V shared regulatory components

Organism: Chenopodium quinoa
Source: MapMan bin assignment (PLAZA 5.0)

RNA biosynthesis > DNA-dependent RNA polymerase (Pol) complexes > Pol I-V shared regulatory components > subunit 3 (3):
AUR62010272, LOC110682583, LOC110697938

RNA biosynthesis > DNA-dependent RNA polymerase (Pol) complexes > Pol I-V shared regulatory components > subunit 12 (1):
AUR62038701

RNA biosynthesis > DNA-dependent RNA polymerase (Pol) complexes > Pol I-V shared regulatory components > subunit 4 (5):
AUR62014931, LOC110728042, LOC110689682, AUR62015177, AUR62017630

RNA biosynthesis > DNA-dependent RNA polymerase (Pol) complexes > Pol I-V shared regulatory components > subunit 5 (8):
AUR62030335, LOC110740301, LOC110725044, AUR62010147, LOC110716083, AUR62026846, LOC110707451, LOC110714352

RNA biosynthesis > DNA-dependent RNA polymerase (Pol) complexes > Pol I-V shared regulatory components > subunit 6 (2):
LOC110731734, LOC110714108

RNA biosynthesis > DNA-dependent RNA polymerase (Pol) complexes > Pol I-V shared regulatory components > subunit 7 (6):
LOC110683370, AUR62036114, AUR62019670, AUR62001726, AUR62019525, AUR62028438

RNA biosynthesis > DNA-dependent RNA polymerase (Pol) complexes > Pol I-V shared regulatory components > subunit 8 (2):
AUR62019183, LOC110736101

RNA biosynthesis > DNA-dependent RNA polymerase (Pol) complexes > Pol I-V shared regulatory components > subunit 9 (2):
- AUR62016130
- AUR62041403

RNA biosynthesis > DNA-dependent RNA polymerase (Pol) complexes > Pol I-V shared regulatory components > subunit 10 (1):
- LOC110688233 (DNA-directed RNA polymerases I, II, and III subunit RPABC5)

RNA biosynthesis > DNA-dependent RNA polymerase (Pol) complexes > Pol I-V shared regulatory components > subunit 11 (5):
LOC110714853 LOC110711711 AUR62020054 LOC110688342 AUR62043813

Identifier: 15.1.6
Parent bin: RNA biosynthesis > DNA-dependent RNA polymerase (Pol) complexes
Child terms with annotated genes: RNA biosynthesis > DNA-dependent RNA polymerase (Pol) complexes > Pol I-V shared regulatory components > subunit 3 (3); RNA biosynthesis > DNA-dependent RNA polymerase (Pol) complexes > Pol I-V shared regulatory components > subunit 12 (1); RNA biosynthesis > DNA-dependent RNA polymerase (Pol) complexes > Pol I-V shared regulatory components > subunit 4 (5); RNA biosynthesis > DNA-dependent RNA polymerase (Pol) complexes > Pol I-V shared regulatory components > subunit 5 (8); RNA biosynthesis > DNA-dependent RNA polymerase (Pol) complexes > Pol I-V shared regulatory components > subunit 6 (2); RNA biosynthesis > DNA-dependent RNA polymerase (Pol) complexes > Pol I-V shared regulatory components > subunit 7 (6); RNA biosynthesis > DNA-dependent RNA polymerase (Pol) complexes > Pol I-V shared regulatory components > subunit 8 (2); RNA biosynthesis > DNA-dependent RNA polymerase (Pol) complexes > Pol I-V shared regulatory components > subunit 9 (2); RNA biosynthesis > DNA-dependent RNA polymerase (Pol) complexes > Pol I-V shared regulatory components > subunit 10 (1); RNA biosynthesis > DNA-dependent RNA polymerase (Pol) complexes > Pol I-V shared regulatory components > subunit 11 (5)
